Pathway: Phenylalanine, tyrosine and tryptophan biosynthesis - Bos javanicus (banteng)
KEGG pathway bjv00400
Organism: Bos javanicus (banteng) (Eukaryotes > Animals > Mammals > Artiodactyla)
The steps and any description are KEGG's general ones. This genome's genes are matched to them by orthology.
Only part of this genome's gene assignments is listed here.
Class: Metabolism > Amino acid metabolism

[Reactions]
  Phenylpyruvate <=> L-Phenylalanine. L-Phenylalanine + 2-Oxoglutarate <=> Phenylpyruvate + L-Glutamate (R00694, EC 2.6.1.1, 2.6.1.5). Catalysed by tyrosine aminotransferase: TAT (133230395); aspartate aminotransferase, mitochondrial: GOT2 (133230253).
  3-(4-Hydroxyphenyl)pyruvate <=> L-Tyrosine. L-Tyrosine + 2-Oxoglutarate <=> 3-(4-Hydroxyphenyl)pyruvate + L-Glutamate (R00734, EC 2.6.1.1, 2.6.1.5). Catalysed by tyrosine aminotransferase: TAT; aspartate aminotransferase, mitochondrial: GOT2.
  L-Phenylalanine => Phenylpyruvate. L-Phenylalanine + H2O + Oxygen <=> Phenylpyruvate + Ammonia + Hydrogen peroxide (R00689, EC 1.4.3.2). Catalysed by L-amino-acid oxidase: IL4I1 (133230964), 133245226.
  L-Tyrosine => 3-(4-Hydroxyphenyl)pyruvate. L-Tyrosine + H2O + Oxygen <=> 3-(4-Hydroxyphenyl)pyruvate + Ammonia + Hydrogen peroxide (R00729, EC 1.4.3.2). Catalysed by L-amino-acid oxidase: IL4I1, 133245226.
